Pathway: Monobactam biosynthesis - Neisseria gonorrhoeae NCCP11945
KEGG pathway ngk00261
Organism: Neisseria gonorrhoeae NCCP11945 (Prokaryotes > Bacteria > Betaproteobacteria > Neisseria)
The steps and any description are KEGG's general ones. This genome's genes are matched to them by orthology.
Class: Metabolism > Biosynthesis of other secondary metabolites

Reactions:
- L-Aspartate => 4-Phospho-L-aspartate. ATP + L-Aspartate <=> ADP + 4-Phospho-L-aspartate (R00480, EC 2.7.2.4). Catalysed by aspartate kinase: NGK_0840.
- Sulfate => Adenylyl sulfate. ATP + Sulfate <=> Diphosphate + Adenylyl sulfate (R00529, EC 2.7.7.4). Catalysed by sulfate adenylyltransferase subunit 1: NGK_1004.
- Pyruvate + L-Aspartate 4-semialdehyde => (2S,4S)-4-Hydroxy-2,3,4,5-tetrahydrodipicolinate. L-Aspartate 4-semialdehyde + Pyruvate <=> (2S,4S)-4-Hydroxy-2,3,4,5-tetrahydrodipicolinate + H2O (R10147, EC 4.3.3.7). Catalysed by 4-hydroxy-tetrahydrodipicolinate synthase: NGK_0851.
- (2S,4S)-4-Hydroxy-2,3,4,5-tetrahydrodipicolinate => 2,3,4,5-Tetrahydrodipicolinate. 2,3,4,5-Tetrahydrodipicolinate + NAD+ + H2O <=> (2S,4S)-4-Hydroxy-2,3,4,5-tetrahydrodipicolinate + NADH + H+ (R04198, EC 1.17.1.8). Catalysed by 4-hydroxy-tetrahydrodipicolinate reductase: NGK_2493.
- (2S,4S)-4-Hydroxy-2,3,4,5-tetrahydrodipicolinate => 2,3,4,5-Tetrahydrodipicolinate. 2,3,4,5-Tetrahydrodipicolinate + NADP+ + H2O <=> (2S,4S)-4-Hydroxy-2,3,4,5-tetrahydrodipicolinate + NADPH + H+ (R04199, EC 1.17.1.8). Catalysed by 4-hydroxy-tetrahydrodipicolinate reductase: NGK_2493.

Other genes on the map:
- NGK_2243: aspartate-semialdehyde dehydrogenase [K00133; EC 1.2.1.11]
